A KEGG organism pathway
Organism: Archangium gephyra (Prokaryotes > Bacteria > Myxococcota > Archangium)
The steps and any description are KEGG's general ones. This genome's genes are matched to them by orthology.

[Genes]
- AA314_09004: Beta-lactamase [K08641; EC 3.4.13.22]
- AA314_01954: D-alanine-D-alanine ligase [K01921; EC 6.3.2.4]
- AA314_04924: D-alanine--D-alanine ligase [K01921; EC 6.3.2.4]
- AA314_08005: D-alanine--D-alanine ligase [K01921; EC 6.3.2.4]
- AA314_08206: D-alanine--D-alanine ligase [K01921; EC 6.3.2.4]
- AA314_08615: D-alanine--D-alanine ligase [K01921; EC 6.3.2.4]
- AA314_00876: Alanine racemase [K01775; EC 5.1.1.1]
- AA314_08012: UDP-N-acetylmuramoylalanyl-D-glutamyl-2,6-diaminopimelate--D-alanyl-D-alanine ligase [K01929; EC 6.3.2.10]
- AA314_08011: Phospho-N-acetylmuramoyl-pentapeptide-transferase [K01000; EC 2.7.8.13]
- AA314_08008: UDP-N-acetylglucosamine--N-acetylmuramyl-(pentapeptide) pyrophosphoryl-undecaprenol N-acetylglucosamine transferase [K02563; EC 2.4.1.227]
- AA314_01790: D-alanyl-D-alanine carboxypeptidase [K07260; EC 3.4.17.14]
- AA314_06588: Vancomycin B-type resistance protein VanW [K18346]

The pathway described above: Vancomycin resistance - Archangium gephyra
KEGG pathway age01502
Class: Human Diseases > Drug resistance: antimicrobial

Vancomycin (VCM) is a glycopeptide antibiotic agent that inhibits the synthesis of peptidolgycan in the production of bacterial cell walls. It is active in most Gram-positive bacteria and acts by binding to the D-Ala-D-Ala C-terminus of pentapeptide, thus blocking the addition of subunits to the peptidoglycan backbone. The resistance to VCM was first described among enterococci in the late 1980s in Europe. Subsequently, vancomycin-resistant enteococci (VRE) have been observed in many countries. The genes encoding resistance are carried on plasmids that can tranfer themselves from cell to cell and on tranponsons that can jump from plamids to the chromosome. Up to now, at least six resistance operon types are characterized, namely VanA, VanB, VanC, VanD, VanE and VanG. The VanA and VanB operons are detected on plasmids or in the chromosome, whereas the rest are found in the chromosome. In addition, Streptomyces, which is non-pathogenic, non-glycopeptide-producing actinomycete, also shows high-level resistance to VCM. In Streptomyces, novel genes (vanK and vanJ) are characterized with no counterparts found in the resistance clusters of pathogenic bacteria. The expression of vancomycin resistance pathway is induced by the VanS-VanR two component system, and D-Ala-D-Lac or D-Ala-D-Ser dipsipeptides are formed in place of D-Ala-D-Ala dipeptide. Thus, VCM cannot bind to pentadepsipeptide[D-Lac] or pentadepsipeptide[D-Ser]. The D-Ala-D-Lac variation shows high levels of resistance to VCM, especially in VanA type, wheras the D-Ala-D-Ser variation shows low levels of resistance. The modified pepidoglycan can interact with cross-linking enzymes (PBPs), thus cell wall is successfully formed.
